Pathway: Glycine, serine and threonine metabolism - Candidatus Pelagibacter giovannonii
KEGG pathway peg00260
Organism: Candidatus Pelagibacter giovannonii (Prokaryotes > Bacteria > Alphaproteobacteria > Pelagibacter)
Derived from the reference map by orthology, which does not show that the pathway is active here.
Class: Metabolism > Amino acid metabolism

## Threonine biosynthesis, aspartate => homoserine => threonine (module M00018, complete in this genome)
1) L-Aspartate => 4-Phospho-L-aspartate. ATP + L-Aspartate <=> ADP + 4-Phospho-L-aspartate (R00480, EC 2.7.2.4). Catalysed by aspartate kinase: E5R92_03595.
2) 4-Phospho-L-aspartate => L-Aspartate 4-semialdehyde. L-Aspartate 4-semialdehyde + Orthophosphate + NADP+ <=> 4-Phospho-L-aspartate + NADPH + H+ (R02291, EC 1.2.1.11). Catalysed by aspartate-semialdehyde dehydrogenase: E5R92_05095.
3) L-Aspartate 4-semialdehyde <=> L-Homoserine. L-Homoserine + NAD+ <=> L-Aspartate 4-semialdehyde + NADH + H+ (R01773, EC 1.1.1.3). Catalysed by homoserine dehydrogenase: E5R92_00915. Alternatively: L-Homoserine + NADP+ <=> L-Aspartate 4-semialdehyde + NADPH + H+ (R01775, EC 1.1.1.3). Catalysed by homoserine dehydrogenase: E5R92_00915.
4) L-Homoserine => O-Phospho-L-homoserine. ATP + L-Homoserine <=> ADP + O-Phospho-L-homoserine (R01771, EC 2.7.1.39). Catalysed by homoserine kinase type II: E5R92_05665.
5) O-Phospho-L-homoserine => L-Threonine. O-Phospho-L-homoserine + H2O <=> L-Threonine + Orthophosphate (R01466, EC 4.2.3.1). Catalysed by threonine synthase: E5R92_05650.

## Glycine cleavage system (module M00621, complete in this genome)
1) Glycine + Lipoylprotein <=> [Protein]-S8-aminomethyldihydrolipoyllysine + CO2 (R03425, EC 1.4.4.2). Catalysed by glycine cleavage system P protein (glycine dehydrogenase): gcvP (E5R92_02730).
2) [Protein]-S8-aminomethyldihydrolipoyllysine + Tetrahydrofolate <=> Dihydrolipoylprotein + 5,10-Methylenetetrahydrofolate + Ammonia (R04125, EC 2.1.2.10). Catalysed by glycine cleavage system T protein (aminomethyltransferase): gcvT (E5R92_02740), E5R92_06735.
3) Dihydrolipoylprotein => Lipoylprotein. Dihydrolipoylprotein + NAD+ <=> Lipoylprotein + NADH + H+ (R03815, EC 1.8.1.4). Catalysed by dihydrolipoyl dehydrogenase: lpdA (E5R92_05150).
4) From the substrate of step 2: Glycine + Tetrahydrofolate => Ammonia + 5,10-Methylenetetrahydrofolate. Glycine + Tetrahydrofolate + NAD+ <=> 5,10-Methylenetetrahydrofolate + Ammonia + CO2 + NADH + H+ (R01221, EC 1.4.1.27). Catalysed by glycine cleavage system P protein (glycine dehydrogenase): gcvP; dihydrolipoyl dehydrogenase: lpdA; glycine cleavage system T protein (aminomethyltransferase): gcvT, E5R92_06735; glycine cleavage system H protein: gcvH (E5R92_02735).

## Betaine degradation, bacteria, betaine => pyruvate (module M00975, partly present)
1) Betaine => N,N-Dimethylglycine. Reaction R13016. No gene is listed for this step.
2) N,N-Dimethylglycine => Sarcosine. N,N-Dimethylglycine + Tetrahydrofolate + Electron-transferring flavoprotein <=> Sarcosine + 5,10-Methylenetetrahydrofolate + Reduced electron-transferring flavoprotein (R01565, EC 1.5.8.4). Catalysed by dimethylglycine dehydrogenase: E5R92_06935.
3) Sarcosine => Glycine. Sarcosine + H2O + Oxygen <=> Glycine + Formaldehyde + Hydrogen peroxide (R00610, EC 1.5.3.1). Catalysed by sarcosine oxidase, subunit alpha: E5R92_00710; sarcosine oxidase, subunit beta: E5R92_00720; sarcosine oxidase, subunit delta: E5R92_00715; sarcosine oxidase, subunit gamma: E5R92_00705. Alternatively: Sarcosine + Tetrahydrofolate + Oxygen <=> Glycine + 5,10-Methylenetetrahydrofolate + Hydrogen peroxide (R12967, EC 1.5.3.24). Catalysed by sarcosine oxidase, subunit alpha: E5R92_00710; sarcosine oxidase, subunit beta: E5R92_00720; sarcosine oxidase, subunit delta: E5R92_00715; sarcosine oxidase, subunit gamma: E5R92_00705.
4) Glycine <=> L-Serine. 5,10-Methylenetetrahydrofolate + Glycine + H2O <=> Tetrahydrofolate + L-Serine (R00945, EC 2.1.2.1). Catalysed by glycine hydroxymethyltransferase: E5R92_00800.
5) L-Serine => Pyruvate. Reaction R00220. No gene is listed for this step.

## Further reactions
- Ectoine => N(alpha)-Acetyl-L-2,4-diaminobutyrate. Ectoine + H2O <=> N(alpha)-Acetyl-L-2,4-diaminobutyrate (R09800, EC 3.5.4.44). Catalysed by ectoine hydrolase: E5R92_06560.
- 3-Phospho-D-glycerate <=> 3-Phosphonooxypyruvate. 3-Phospho-D-glycerate + NAD+ <=> 3-Phosphonooxypyruvate + NADH + H+ (R01513, EC 1.1.1.95). Catalysed by D-3-phosphoglycerate dehydrogenase / 2-oxoglutarate reductase: E5R92_01715.
- 5-Hydroxyectoine <=> (2S,3S)-2-Acetamido-3-hydroxy-4-aminobutyrate. 5-Hydroxyectoine + H2O <=> (2S,3S)-2-Acetamido-3-hydroxy-4-aminobutyrate (R13638, EC 3.5.4.44). Catalysed by ectoine hydrolase: E5R92_06560.
- L-Threonine <=> Glycine. L-Threonine <=> Glycine + Acetaldehyde (R00751, EC 4.1.2.48). Catalysed by threonine aldolase: E5R92_02625.
- Glycine => Guanidinoacetate. L-Arginine + Glycine <=> L-Ornithine + Guanidinoacetate (R00565, EC 2.1.4.1). Catalysed by glycine amidinotransferase: E5R92_02630.
- Creatine => Sarcosine. Creatine + H2O <=> Sarcosine + Urea (R01566, EC 3.5.3.3). Catalysed by creatinase: E5R92_02635.
- Glycine <=> L-Allothreonine. L-Allothreonine <=> Glycine + Acetaldehyde (R06171, EC 4.1.2.48). Catalysed by threonine aldolase: E5R92_02625.
- L-Serine => Phosphatidylserine. CDP-diacylglycerol + L-Serine <=> CMP + Phosphatidylserine (R01800, EC 2.7.8.8). Catalysed by CDP-diacylglycerol---serine O-phosphatidyltransferase: pssA (E5R92_02840).
- L-Serine => L-Tryptophan. L-Serine + Indoleglycerol phosphate <=> L-Tryptophan + D-Glyceraldehyde 3-phosphate + H2O (R02722, EC 4.2.1.20). Catalysed by tryptophan synthase alpha chain: trpA (E5R92_03740); tryptophan synthase beta chain: trpB (E5R92_03735).
- D-Glycerate => 3-Phospho-D-glycerate. ATP + D-Glycerate <=> ADP + 3-Phospho-D-glycerate (R01514, EC 2.7.1.31). Catalysed by D-glycerate 3-kinase: E5R92_02870.
- 2-Phospho-D-glycerate <=> 3-Phospho-D-glycerate (R01518, EC 5.4.2.11). Catalysed by 2,3-bisphosphoglycerate-dependent phosphoglycerate mutase: E5R92_05355.

## Modules complete in this genome
- Threonine biosynthesis, aspartate => homoserine => threonine (M00018)
- Glycine cleavage system (M00621)
